Riboflavin metabolism in Marinobacter antarcticus CGMCC 1 10835
Subsystem of EMBL GEMs Marinobacter antarcticus CGMCC 1 10835, a genome-scale metabolic model of Marinobacter antarcticus CGMCC 1 10835. It holds 3 reactions and 4 genes.
The model file names no subsystems; reactions are grouped by the subsystem or pathway that their identifiers have in BiGG, VMH, KEGG or MetaCyc, so a group may be only a fragment of its pathway.

- FMN + H2O => Phosphate + Riboflavin in the cytosol. ACP1 FMN (EC 3.1.3.2), encoded by WP_072794967.1.
- GTP + 3 H2O => Formate + 2 H+ + Diphosphate + 2 5 Diamino 6 hydroxy 4 5 phosphoribosylamino pyrimidine in the cytosol. GTP cyclohydrolase II, encoded by WP_072798789.1 or WP_072799617.1.
- H+ + H2O + 2 5 Diamino 6 hydroxy 4 5 phosphoribosylamino pyrimidine => 5-Amino-6-(5'-phosphoribosylamino)uracil + Ammonium in the cytosol. Diaminohydroxyphosphoribosylaminopyrimidine deaminase, encoded by WP_072799619.1.

Genes: WP_072794967.1, WP_072799619.1, WP_072798789.1, WP_072799617.1